XMP biosynthesis via salvage pathway in Acidaminobacter hydrogenoformans DSM 2784

Class: Purine metabolism. Proteins placed by automatic annotation (unreviewed entries).

Sub-pathway: XMP from xanthine
Step 1 of 1: xanthine phosphoribosyltransferase (EC 2.4.2.22). Genes: xpt (SAMN03080599_01210, A0A1G5RW99)
  XMP + diphosphate = xanthine + 5-phospho-alpha-D-ribose 1-diphosphate [RHEA:10800]
